698961.3 (emmamglass/bacterialvaginosis_interactions): genome-scale metabolic model of Gardnerella bretellae
File 698961.3.sbml in the GitHub repository emmamglass/bacterialvaginosis_interactions.

The model has 721 reactions, 762 metabolites and 359 genes. Metabolites by compartment: cytosol 690, extracellular 72.
The model file names no subsystems; reactions are grouped by the subsystem or pathway that their identifiers have in BiGG, VMH, KEGG or MetaCyc, so a group may be only a fragment of its pathway.

Subsystems (reactions, genes):
- Reactions with no subsystem: 94, 39
- Exchange and demand reactions: 73, 0
- Transport: 64, 0
- Purine metabolism: 60, 52
- Pyrimidine metabolism: 34, 37
- Fatty acid biosynthesis: 33, 5
- Cysteine and methionine metabolism: 18, 17
- Glycolysis / Gluconeogenesis: 17, 20
- Phenylalanine, tyrosine and tryptophan biosynthesis: 14, 13
- One carbon pool by folate: 13, 8
- Pentose phosphate pathway: 13, 15
- Starch and sucrose metabolism: 12, 13
- Arginine and proline metabolism: 12, 10
- Alanine, aspartate and glutamate metabolism: 11, 17
- Glycine, serine and threonine metabolism: 11, 11
- Porphyrin and chlorophyll metabolism: 11, 11
- Amino sugar and nucleotide sugar metabolism: 11, 10
- Nicotinate and nicotinamide metabolism: 10, 11
- Pantothenate and CoA biosynthesis: 10, 6
- Phenylalanine metabolism: 9, 10
- Terpenoid backbone biosynthesis: 9, 7
- Peptidoglycan biosynthesis: 8, 6
- Thiamine metabolism: 7, 5
- Drug metabolism - other enzymes: 6, 6
- Sphingolipid metabolism: 6, 4
- Glycerophospholipid metabolism: 6, 5
- Pyruvate metabolism: 5, 4
- Tyrosine metabolism: 5, 4
- Glycerolipid metabolism: 5, 7
- Fructose and mannose metabolism: 5, 5
- Folate biosynthesis: 4, 3
- Galactose metabolism: 4, 7
- Selenocompound metabolism: 4, 10
- Lysine biosynthesis: 4, 6
- Riboflavin metabolism: 4, 3
- Valine, leucine and isoleucine degradation: 4, 3
- Propanoate metabolism: 4, 4
- D-Glutamine and D-glutamate metabolism: 3, 4
- Aminobenzoate degradation: 3, 3
- Valine, leucine and isoleucine biosynthesis: 3, 3
- Carbon fixation in photosynthetic organisms: 3, 3
- Citrate cycle (TCA cycle): 3, 4
- Streptomycin biosynthesis: 3, 3
- Methane metabolism: 3, 3
- Taurine and hypotaurine metabolism: 3, 2
- Vitamin B6 metabolism: 3, 2
- Biotin metabolism: 2, 2
- Ubiquinone and other terpenoid-quinone biosynthesis: 2, 3
- Tryptophan metabolism: 2, 3
- Glyoxylate and dicarboxylate metabolism: 2, 3
- Cyanoamino acid metabolism: 2, 1
- Pentose and glucuronate interconversions: 2, 2
- molybdenum cofactor biosynthesis: 2, 3
- Aminoacyl-tRNA biosynthesis: 2, 4
- Butanoate metabolism: 2, 2
- D-Alanine metabolism: 2, 4
- Inositol phosphate metabolism: 2, 1
- Fatty Acid Degradation: 2, 2
- Chloroalkane and chloroalkene degradation: 2, 1
- Naphthalene degradation: 2, 1
- Glutathione metabolism: 2, 1
- Carotenoid biosynthesis: 2, 0
- hypotaurine degradation: 2, 0
- pyoverdine I biosynthesis: 2, 0
- archaetidylserine and archaetidylethanolamine biosynthesis: 2, 0
- Nitrogen metabolism: 1, 4
- lactose degradation II: 1, 2
- Phenylpropanoid biosynthesis: 1, 1
- Styrene degradation: 1, 2
- Limonene and pinene degradation: 1, 1
- Caprolactam degradation: 1, 1
- Ascorbate and aldarate metabolism: 1, 4
- Butirosin and neomycin biosynthesis: 1, 1
- Steroid hormone biosynthesis: 1, 1
- Benzoate degradation: 1, 1
- enterobacterial common antigen biosynthesis: 1, 1
- superpathway of seleno-compound metabolism: 1, 2
- Biosynthesis of ansamycins: 1, 1
- cyanate degradation: 1, 1
- Synthesis and degradation of ketone bodies: 1, 1
- Sulfur metabolism: 1, 1
- Chlorocyclohexane and chlorobenzene degradation: 1, 1
- Histidine metabolism: 1, 1
- Fatty acid elongation: 1, 1
- glycerol degradation V: 1, 1
- superpathway of ergosterol biosynthesis I: 1, 0
- phosphopantothenate biosynthesis III (archaebacteria): 1, 0
- L-methionine biosynthesis IV (archaea): 1, 0
- pyruvate to cytochrome bo oxidase electron transfer: 1, 0
- assimilatory sulfate reduction II: 1, 0
- cellulose degradation I (cellulosome): 1, 0
- poly(ribitol phosphate) wall teichoic acid biosynthesis I (B. subtilis): 1, 0
- superpathway of phospholipid biosynthesis I (bacteria): 1, 0
- L-proline biosynthesis II (from arginine): 1, 0
- indole-3-acetate degradation: 1, 0
- beta-Alanine metabolism: 1, 0
- iron reduction and absorption: 1, 0
- nitrite-dependent anaerobic methane oxidation: 1, 0
- nitrogen fixation I (ferredoxin): 1, 0
- hydrogen production I: 1, 0
- nitrogen fixation II (flavodoxin): 1, 0

Biomass reaction Biomass Reaction: 0.4 Protein biosynthesis + 0.15 RNA transcription + 0.05 DNA replication + 0.05 Lipid + 0.2 Cell Wall polymer + 0.2 Cofactor Pool + 20 H2O + 20 ATP => Biomass + 20 ADP + 20 Phosphate